Lipoprotein biosynthesis (diacylglyceryl transfer) in Massiliimicrobium timonense

Class: Protein modification. Proteins placed by automatic annotation (unreviewed entries).

Member: phosphatidylglycerol--prolipoprotein diacylglyceryl transferase (EC 2.5.1.145). Genes: lgt (B5E75_07505, A0A1Y4SWA0)
  L-cysteinyl-[prolipoprotein] + a 1,2-diacyl-sn-glycero-3-phospho-(1'-sn-glycerol) = an S-1,2-diacyl-sn-glyceryl-L-cysteinyl-[prolipoprotein] + sn-glycerol 1-phosphate + H(+) [RHEA:56712]
